L-methionine biosynthesis via de novo pathway in Ferrimonas aestuarii

Class: Amino-acid biosynthesis. Proteins placed by automatic annotation (unreviewed entries).

Sub-pathway: L-homoserine from L-aspartate
Step 1 of 3: aspartate kinase (EC 2.7.2.4). Genes: lysC (FCL42_11440, A0A4U1BMK8), FCL42_00600 (A0A4U1BUN3)
  L-aspartate + ATP = 4-phospho-L-aspartate + ADP [RHEA:23776]
Step 1 of 3: aspartate kinase (EC 2.7.2.4); homoserine dehydrogenase (EC 1.1.1.3). Genes: metL (FCL42_07575, A0A4U1BQ11), thrA (FCL42_09085, A0A4U1BQQ1)
  L-aspartate + ATP = 4-phospho-L-aspartate + ADP [RHEA:23776]
  L-homoserine + NAD(+) = L-aspartate 4-semialdehyde + NADH + H(+) [RHEA:15757]
  L-homoserine + NADP(+) = L-aspartate 4-semialdehyde + NADPH + H(+) [RHEA:15761]
Step 2 of 3: aspartate-semialdehyde dehydrogenase (EC 1.2.1.11). Genes: asd (FCL42_17610, A0A4U1BJQ8), asd (FCL42_13265, A0A4U1BLS2)
  L-aspartate 4-semialdehyde + phosphate + NADP(+) = 4-phospho-L-aspartate + NADPH + H(+) [RHEA:24284]

Sub-pathway: L-methionine from L-homocysteine (MetE route)
Step 1 of 1: 5-methyltetrahydropteroyltriglutamate--homocysteine S-methyltransferase (EC 2.1.1.14). Genes: metE (FCL42_19750, A0A4U1BG28)
  5-methyltetrahydropteroyltri-L-glutamate + L-homocysteine = tetrahydropteroyltri-L-glutamate + L-methionine [RHEA:21196]

Sub-pathway: L-methionine from L-homocysteine (MetH route)
Step 1 of 1: methionine synthase (EC 2.1.1.13). Genes: metH (FCL42_05175, A0A4U1BQ43)
  (6S)-5-methyl-5,6,7,8-tetrahydrofolate + L-homocysteine = (6S)-5,6,7,8-tetrahydrofolate + L-methionine [RHEA:11172]

Sub-pathway: O-succinyl-L-homoserine from L-homoserine
Step 1 of 1: homoserine O-succinyltransferase (EC 2.3.1.46). Genes: metA (FCL42_09875, A0A4U1BNI8)
  L-homoserine + succinyl-CoA = O-succinyl-L-homoserine + CoA [RHEA:22008]
